GLI3 is processed to GLI3R by the proteasome

Organism: Gallus gallus
Source: Reactome R-GGA-5610785

Inferred computationally, by protein orthology, from the curated human pathway; names of forms and residue numbers follow that pathway's proteins.

References, PMID: 16371461, 16705181, 20154143, 21921029, 17283082, 10693759

Part of: Hedgehog 'off' state

Steps in order:

Reaction 1: PKA phosphorylates GLI3
Reaction: 6 ATP [cytosol] + GLI3:SUFU [ciliary base] => 6 ADP [cytosol] + p6S-GLI3:SUFU [ciliary base]
Enzyme or catalyst: PRKACB [ciliary base], cAMP-dependent protein kinase activity (EC 2.7.11.11)
Where:
  GLI3:SUFU = complex of SUFU, GLI3
  p6S-GLI3:SUFU = complex of p6S-GLI3, SUFU
  p6S-GLI3: with O-phospho-L-serine at 849, O-phospho-L-serine at 865, O-phospho-L-serine at 877, O-phospho-L-serine at 907, O-phospho-L-serine at 980, O-phospho-L-serine at 1006
References, PMID: 16371461, 16611981, 16705181, 20154143, 17283082
Follows, from another pathway: The intraflagellar transport A (IFT-A) complex is required for the transit of GLI:SUFU complexes to the ciliary base (in Hedgehog 'off' state); cAMP dissociates PKA, promoting GLI processing (in Hedgehog 'off' state)
Next: step 2

Reaction 2: CK1 phosphorylates p-GLI3
Reaction: 4 ATP [cytosol] + p6S-GLI3:SUFU [ciliary base] => 4 ADP [cytosol] + p10S-GLI3:SUFU [ciliary base]
Enzyme or catalyst: CSNK1A1 [cytosol], protein serine/threonine kinase activity (EC 2.7.11.-)
Where:
  p10S-GLI3:SUFU = complex of p10S-GLI3, SUFU
  p10S-GLI3: with O-phospho-L-serine at 849, O-phospho-L-serine at 865, O-phospho-L-serine at 877, O-phospho-L-serine at 907, O-phospho-L-serine at 980, O-phospho-L-serine at 1006, 4 x O-phospho-L-serine
References, PMID: 16371461, 16705181, 20154143, 21921029
Next: step 3

Reaction 3: GSK3 phosphorylates p-GLI3
Reaction: 3 ATP [cytosol] + p10S-GLI3:SUFU [ciliary base] => 3 ADP [cytosol] + p13S-GLI3:SUFU [ciliary base]
Enzyme or catalyst: GSK3B (GSK3A) [cytosol], protein serine/threonine kinase activity (EC 2.7.11.-)
Where:
  p13S-GLI3:SUFU = complex of p13S-GLI3, SUFU
  p13S-GLI3: with O-phospho-L-serine at 849, O-phospho-L-serine at 865, O-phospho-L-serine at 877, O-phospho-L-serine at 907, O-phospho-L-serine at 980, O-phospho-L-serine at 1006, 7 x O-phospho-L-serine
References, PMID: 16371461, 16705181
Next: step 4

Reaction 4: SCF(beta-TrCP) ubiquitinates p-GLI3
Reaction: ubiquitin [cytosol] + p13S-GLI3:SUFU [ciliary base] => 4xub-p13S-Gli3:SUFU [ciliary base]
Enzyme or catalyst: BTRC:CUL1:RBX1:SKP1 [cytosol], ubiquitin-protein transferase activity (EC 6.3.2.19)
Where:
  ubiquitin = any of UBA52(1-76), ubiquitin (RPS27A), RPS27A(1-76)
  4xub-p13S-Gli3:SUFU = complex of phospho-GLI3, SUFU
  phospho-GLI3: with O-phospho-L-serine at 849, O-phospho-L-serine at 865, O-phospho-L-serine at 877, O-phospho-L-serine at 907, O-phospho-L-serine at 980, O-phospho-L-serine at 1006, 7 x O-phospho-L-serine, ubiquitinylated lysine at 773, ubiquitinylated lysine at 779, ubiquitinylated lysine at 784, ubiquitinylated lysine at 800
  BTRC:CUL1:RBX1:SKP1 = complex of Ghost homologue of SKP1, BTRC, RBX1, CUL1
References, PMID: 16371461, 16705181
Next: step 5

Reaction 5: GLI3 is partially degraded by the proteasome to yield the GLI3 repressor
Reaction: 4xub-p13S-Gli3:SUFU [ciliary base] => GLI3 [cytosol] + SUFU [cytosol]
Enzyme or catalyst: 26S proteasome [cytosol], endopeptidase activity
Where:
  26S proteasome = complex of 19S regulatory particle, 20S core particle
  19S regulatory particle = complex of 19S RP base, 19S RP lid
  19S RP base = complex of PSMC4:PSMC5, PSMC3:PSMC6, PSMD1, PSMC2:PSMC1:PSMD2, ADRM1
  PSMC4:PSMC5 = complex of Ghost homologue of PSMC4, PSMC5
  PSMC3:PSMC6 = complex of PSMC3, PSMC6
  PSMC2:PSMC1:PSMD2 = complex of PSMC2:PSMC1, PSMD2
  PSMC2:PSMC1 = complex of PSMC2 (RCJMB04_2j13), PSMC1
  19S RP lid = complex of 19S RP lid particle 2, PSMD8
  19S RP lid particle 2 = complex of 19S RP Lid Module 1, 19S RP lid particle 3
  19S RP Lid Module 1 = complex of PSMD7:PSMD12:PSMD13:PSMD14, PSMD11
  PSMD7:PSMD12:PSMD13:PSMD14 = complex of PSMD7, PSMD12, PSMD13, PSMD14
  19S RP lid particle 3 = complex of PSMD3, Ghost homologue of SEM1, PSMD6
  20S core particle = complex of 2 20S CP outer ring, 2 20S CP inner ring
  20S CP outer ring = complex of PSMA7, PSMA2, PSMA3 (RCJMB04_6b22), PSMA6, PSMA5, PSMA1, Ghost homologue of PSMA4
  20S CP inner ring = complex of Ghost homologue of PSMB3, PSMB1, cpsmb7, Ghost homologue of PSMB6, Ghost homologue of PSMB5, Ghost homologue of PSMB2, PSMB4
References, PMID: 16371461, 16705181, 21921029, 17283082, 10693759
Leads on, in another pathway, to: GLI3R translocates to the nucleus (in Hedgehog 'off' state)

Participating genes (35): ADRM1, BTRC, CSNK1A1, CUL1, GLI3, GSK3A, PRKACB, PSMA1, PSMA2, PSMA5, PSMA6, PSMA7, PSMB1, PSMB4, PSMC1, PSMC3, PSMC5, PSMC6, PSMD1, PSMD11, PSMD12, PSMD13, PSMD14, PSMD2, PSMD3, PSMD6, PSMD7, PSMD8, RBX1, RCJMB04_2j13, RCJMB04_6b22, RPS27A, SUFU, UBA52, cpsmb7